RNA processing > pre-mRNA splicing > U12-type-intron-specific minor spliceosome > U11/U12 small nuclear ribonucleoprotein particle (snRNP)
Dioscorea dumetorum, MapMan bin assignment (PLAZA 5.0)

Identifier: 16.2.4.2
Parent bin: RNA processing > pre-mRNA splicing > U12-type-intron-specific minor spliceosome
Child terms with annotated genes: RNA processing > pre-mRNA splicing > U12-type-intron-specific minor spliceosome > U11/U12 small nuclear ribonucleoprotein particle (snRNP) > protein factor (U11/U12-20K) (1); RNA processing > pre-mRNA splicing > U12-type-intron-specific minor spliceosome > U11/U12 small nuclear ribonucleoprotein particle (snRNP) > protein factor (U11/U12-25K) (1); RNA processing > pre-mRNA splicing > U12-type-intron-specific minor spliceosome > U11/U12 small nuclear ribonucleoprotein particle (snRNP) > RNA chaperone (U11/U12-31K) (1); RNA processing > pre-mRNA splicing > U12-type-intron-specific minor spliceosome > U11/U12 small nuclear ribonucleoprotein particle (snRNP) > protein factor (U11/U12-65K) (3)

RNA processing > pre-mRNA splicing > U12-type-intron-specific minor spliceosome > U11/U12 small nuclear ribonucleoprotein particle (snRNP) > protein factor (U11/U12-20K) (1):
- DDU526G0109

RNA processing > pre-mRNA splicing > U12-type-intron-specific minor spliceosome > U11/U12 small nuclear ribonucleoprotein particle (snRNP) > protein factor (U11/U12-25K) (1):
- DDU273G0061

RNA processing > pre-mRNA splicing > U12-type-intron-specific minor spliceosome > U11/U12 small nuclear ribonucleoprotein particle (snRNP) > RNA chaperone (U11/U12-31K) (1):
DDU689G0389

RNA processing > pre-mRNA splicing > U12-type-intron-specific minor spliceosome > U11/U12 small nuclear ribonucleoprotein particle (snRNP) > protein factor (U11/U12-65K) (3):
- DDU059G0377
- DDU200G0010
- DDU202G0005
